One subsystem of Lelliottia_amnigena_S4_bc4__testmultiplegenomes_RAST_fbamodel_SEED_model (TheMEMOLab/SalmonMicrobialGenomeAtlas_SMGA), a genome-scale metabolic model of Lelliottia amnigena: 18 reactions and 24 genes.
The model file names no subsystems; reactions are grouped by the subsystem or pathway that their identifiers have in BiGG, VMH, KEGG or MetaCyc, so a group may be only a fragment of its pathway.

reaction | equation | compartment | EC | gene rule | PMID
NADPH:NAD+ oxidoreductase (B-specific) | NAD + NADPH → NADH + NADP | cytosol_0 | 1.6.1.1, 1.6.1.2, 1.6.1.3 | Lelliottia_amnigena_S4_bc4__testmultiplegenomes.RAST.CDS.4317 or Lelliottia_amnigena_S4_bc4__testmultiplegenomes.RAST.CDS.2241 or Lelliottia_amnigena_S4_bc4__testmultiplegenomes.RAST.CDS.4317 or Lelliottia_amnigena_S4_bc4__testmultiplegenomes.RAST.CDS.4318 | -
ATP:NAD+ 2'-phosphotransferase | ATP + NAD ⇌ NADP + ADP + H+ | cytosol_0 | 2.7.1.23 | Lelliottia_amnigena_S4_bc4__testmultiplegenomes.RAST.CDS.1190 | -
NAD+ phosphohydrolase | H2O + NAD → AMP + 2 H+ + Nicotinamide ribonucleotide | cytosol_0 | 3.6.1.22, 3.6.1.9 | Lelliottia_amnigena_S4_bc4__testmultiplegenomes.RAST.CDS.2631 or Lelliottia_amnigena_S4_bc4__testmultiplegenomes.RAST.CDS.2630 | -
Nicotinamide ribonucleotide phosphohydrolase | H2O + Nicotinamide ribonucleotide → Phosphate + N-Ribosylnicotinamide | cytosol_0 | 3.1.3.5 | Lelliottia_amnigena_S4_bc4__testmultiplegenomes.RAST.CDS.2684 or (Lelliottia_amnigena_S4_bc4__testmultiplegenomes.RAST.CDS.3800 or Lelliottia_amnigena_S4_bc4__testmultiplegenomes.RAST.CDS.3398) or Lelliottia_amnigena_S4_bc4__testmultiplegenomes.RAST.CDS.1369 | -
N-Ribosylnicotinamide:orthophosphate ribosyltransferase | Phosphate + N-Ribosylnicotinamide ⇌ H+ + Nicotinamide + Ribose 1-phosphate | cytosol_0 | 2.4.2.1 | Lelliottia_amnigena_S4_bc4__testmultiplegenomes.RAST.CDS.3002 | -
Nicotinamide amidohydrolase | H2O + Nicotinamide → NH3 + Niacin | cytosol_0 | 3.5.1.19, 3.5.1.4 | Lelliottia_amnigena_S4_bc4__testmultiplegenomes.RAST.CDS.4095 | -
nicotinic acid mononucleotide pyrophosphorylase | H2O + ATP + PRPP + Niacin → ADP + Phosphate + PPi + H+ + Nicotinate ribonucleotide | cytosol_0 | 2.4.2.11, 6.3.4.21 | Lelliottia_amnigena_S4_bc4__testmultiplegenomes.RAST.CDS.3852 | -
Nicotinate D-ribonucleotide phosphohydrolase | H2O + Nicotinate ribonucleotide → Phosphate + Nicotinate D-ribonucleoside | cytosol_0 | 3.1.3.5 | Lelliottia_amnigena_S4_bc4__testmultiplegenomes.RAST.CDS.1369 or (Lelliottia_amnigena_S4_bc4__testmultiplegenomes.RAST.CDS.3398 or Lelliottia_amnigena_S4_bc4__testmultiplegenomes.RAST.CDS.3800) or (Lelliottia_amnigena_S4_bc4__testmultiplegenomes.RAST.CDS.2220 or Lelliottia_amnigena_S4_bc4__testmultiplegenomes.RAST.CDS.1369 or Lelliottia_amnigena_S4_bc4__testmultiplegenomes.RAST.CDS.1082) | -
Nicotinate D-ribonucleoside:orthophosphate ribosyltransferase | Phosphate + Nicotinate D-ribonucleoside ⇌ H+ + Niacin + Ribose 1-phosphate | cytosol_0 | 2.4.2.1 | Lelliottia_amnigena_S4_bc4__testmultiplegenomes.RAST.CDS.3002 | -
Nicotinate D ribonucleotide diphosphate phosphoribosyltransferase | PPi + Nicotinate ribonucleotide ⇌ PRPP + Niacin | cytosol_0 | 2.4.2.11 | Lelliottia_amnigena_S4_bc4__testmultiplegenomes.RAST.CDS.3852 | -
Nicotinate nucleotide pyrophosphate phosphoribosyltransferase carboxylating | H+ + PRPP + Quinolinate → CO2 + PPi + Nicotinate ribonucleotide | cytosol_0 | 2.4.2.19 | Lelliottia_amnigena_S4_bc4__testmultiplegenomes.RAST.CDS.3118 | -
Nicotinamide-D-ribonucleotide amidohydrolase | H2O + Nicotinamide ribonucleotide ⇌ NH3 + Nicotinate ribonucleotide | cytosol_0 | 3.5.1.42 | Lelliottia_amnigena_S4_bc4__testmultiplegenomes.RAST.CDS.1277 or Lelliottia_amnigena_S4_bc4__testmultiplegenomes.RAST.CDS.1325 | -
ATP:nicotinamide-nucleotide adenylyltransferase | ATP + Nicotinate ribonucleotide ⇌ PPi + Deamido-NAD | cytosol_0 | 2.7.7.1, 2.7.7.18 | Lelliottia_amnigena_S4_bc4__testmultiplegenomes.RAST.CDS.3585 or Lelliottia_amnigena_S4_bc4__testmultiplegenomes.RAST.CDS.3584 | -
deamido NAD plus ammonia ligase AMP forming | ATP + NH3 + Deamido-NAD → NAD + PPi + AMP + 2 H+ | cytosol_0 | 6.3.1.5, 6.3.5.1 | Lelliottia_amnigena_S4_bc4__testmultiplegenomes.RAST.CDS.4124 | -
ATP:N-ribosylnicotinamide 5'-phosphotransferase | ATP + N-Ribosylnicotinamide → ADP + H+ + Nicotinamide ribonucleotide | cytosol_0 | 2.7.1.22 | Lelliottia_amnigena_S4_bc4__testmultiplegenomes.RAST.CDS.3008 | -
ATP:nicotinamide-nucleotide adenylyltransferase | ATP + Nicotinamide ribonucleotide → NAD + PPi | cytosol_0 | 2.7.7.1, 2.7.7.18 | Lelliottia_amnigena_S4_bc4__testmultiplegenomes.RAST.CDS.3008 or (Lelliottia_amnigena_S4_bc4__testmultiplegenomes.RAST.CDS.3585 or Lelliottia_amnigena_S4_bc4__testmultiplegenomes.RAST.CDS.3584) | -
L aspartate oxygen oxidoreductase | O2 + L-Aspartate → H2O2 + H+ + Iminoaspartate | cytosol_0 | 1.4.3.16 | Lelliottia_amnigena_S4_bc4__testmultiplegenomes.RAST.CDS.1153 | -
glycerone phosphate iminosuccinate alkyltransferase cyclizing | Glycerone-phosphate + Iminoaspartate → 2 H2O + Phosphate + Quinolinate | cytosol_0 | 2.5.1.72 | Lelliottia_amnigena_S4_bc4__testmultiplegenomes.RAST.CDS.3655 | -

Genes: Lelliottia_amnigena_S4_bc4__testmultiplegenomes.RAST.CDS.4317, Lelliottia_amnigena_S4_bc4__testmultiplegenomes.RAST.CDS.2241, Lelliottia_amnigena_S4_bc4__testmultiplegenomes.RAST.CDS.4318, Lelliottia_amnigena_S4_bc4__testmultiplegenomes.RAST.CDS.1190, Lelliottia_amnigena_S4_bc4__testmultiplegenomes.RAST.CDS.3655, Lelliottia_amnigena_S4_bc4__testmultiplegenomes.RAST.CDS.1369, Lelliottia_amnigena_S4_bc4__testmultiplegenomes.RAST.CDS.3398, Lelliottia_amnigena_S4_bc4__testmultiplegenomes.RAST.CDS.3800, Lelliottia_amnigena_S4_bc4__testmultiplegenomes.RAST.CDS.2220, Lelliottia_amnigena_S4_bc4__testmultiplegenomes.RAST.CDS.1082, Lelliottia_amnigena_S4_bc4__testmultiplegenomes.RAST.CDS.2684, Lelliottia_amnigena_S4_bc4__testmultiplegenomes.RAST.CDS.1277, Lelliottia_amnigena_S4_bc4__testmultiplegenomes.RAST.CDS.1325, Lelliottia_amnigena_S4_bc4__testmultiplegenomes.RAST.CDS.3118, Lelliottia_amnigena_S4_bc4__testmultiplegenomes.RAST.CDS.4095, Lelliottia_amnigena_S4_bc4__testmultiplegenomes.RAST.CDS.3585, Lelliottia_amnigena_S4_bc4__testmultiplegenomes.RAST.CDS.3584, Lelliottia_amnigena_S4_bc4__testmultiplegenomes.RAST.CDS.3002, Lelliottia_amnigena_S4_bc4__testmultiplegenomes.RAST.CDS.3008, Lelliottia_amnigena_S4_bc4__testmultiplegenomes.RAST.CDS.3852, Lelliottia_amnigena_S4_bc4__testmultiplegenomes.RAST.CDS.2631, Lelliottia_amnigena_S4_bc4__testmultiplegenomes.RAST.CDS.2630, Lelliottia_amnigena_S4_bc4__testmultiplegenomes.RAST.CDS.1153, Lelliottia_amnigena_S4_bc4__testmultiplegenomes.RAST.CDS.4124

Subsystem: Nicotinate and nicotinamide metabolism